L-isoleucine biosynthesis in Brevundimonas aurantiaca

Class: Amino-acid biosynthesis. Proteins placed by automatic annotation (unreviewed entries).

Sub-pathway: 2-oxobutanoate from L-threonine
Step 1 of 1: threonine ammonia-lyase (EC 4.3.1.19). Genes: ilvA (GGQ93_000524, A0A7W9C494)
  L-threonine = 2-oxobutanoate + NH4(+) [RHEA:22108]

Sub-pathway: L-isoleucine from 2-oxobutanoate
Step 1 of 4: acetolactate synthase (EC 2.2.1.6). Genes: GGQ93_002112 (A0A7W9C742)
  2 pyruvate + H(+) = (2S)-2-acetolactate + CO2 [RHEA:25249]
Step 2 of 4: ketol-acid reductoisomerase (NADP(+)) (EC 1.1.1.86); ketol-acid reductoisomerase [NAD(P)(+)] (EC 1.1.1.383). Genes: ilvC (GGQ93_001098, A0A7W9C5B4), ilvC (GGQ93_002111, A0A7W9C793)
  (2R)-2,3-dihydroxy-3-methylbutanoate + NADP(+) = (2S)-2-acetolactate + NADPH + H(+) [RHEA:22068]
  (2R,3R)-2,3-dihydroxy-3-methylpentanoate + NADP(+) = (S)-2-ethyl-2-hydroxy-3-oxobutanoate + NADPH + H(+) [RHEA:13493]
Step 4 of 4: branched-chain-amino-acid transaminase (EC 2.6.1.42). Genes: ilvE (GGQ93_000474, A0A7W9C4T5)
  L-isoleucine + 2-oxoglutarate = (S)-3-methyl-2-oxopentanoate + L-glutamate [RHEA:24801]
  L-leucine + 2-oxoglutarate = 4-methyl-2-oxopentanoate + L-glutamate [RHEA:18321]
  L-valine + 2-oxoglutarate = 3-methyl-2-oxobutanoate + L-glutamate [RHEA:24813]
